One subsystem of AGORA2 Neisseria shayeganii 871, a genome-scale metabolic model of Neisseria shayeganii 871, version 2.01: 18 reactions and 4 genes.
Reactions are grouped by the subsystem they have in other AGORA2 strains.

reaction | equation | compartment | EC | gene rule | PMID
Hydrolysis of L-alanyl-L-aspartate | L-alanyl-L-aspartate + H2O <=> L-alanine + L-aspartate | cytoplasm | 3.4.11.23 | HMPREF9371_RS01795 or HMPREF9371_RS04860 or HMPREF9371_RS04960 or HMPREF9371_RS07840 | -
Hydrolysis of L-alanyl-L-glutamine | L-alanyl-L-glutamine + H2O <=> L-alanine + L-glutamine | cytoplasm | 3.4.11.23 | HMPREF9371_RS01795 or HMPREF9371_RS04860 or HMPREF9371_RS04960 or HMPREF9371_RS07840 | -
Hydrolysis of L-alanyl-L-glutamate | L-alanyl-L-glutamate + H2O <=> L-alanine + L-glutamate | cytoplasm | 3.4.11.23 | HMPREF9371_RS01795 or HMPREF9371_RS04860 or HMPREF9371_RS04960 or HMPREF9371_RS07840 | -
Hydrolysis of L-alanylglycine | L-alanylglycine + H2O <=> L-alanine + Glycine | cytoplasm | 3.4.11.23 | HMPREF9371_RS01795 or HMPREF9371_RS04860 or HMPREF9371_RS04960 or HMPREF9371_RS07840 | -
Hydrolysis of L-alanyl-L-histidine | L-alanyl-L-histidine + H2O <=> L-alanine + L-histidine | cytoplasm | 3.4.11.23 | HMPREF9371_RS01795 or HMPREF9371_RS04860 or HMPREF9371_RS04960 or HMPREF9371_RS07840 | -
Hydrolysis of L-alanyl-L-leucine | L-alanyl-L-leucine + H2O <=> L-alanine + L-leucine | cytoplasm | 3.4.11.23 | HMPREF9371_RS01795 or HMPREF9371_RS04860 or HMPREF9371_RS04960 or HMPREF9371_RS07840 | -
Hydrolysis of L-alanyl-L-threonine | L-alanyl-L-threonine + H2O <=> L-alanine + L-threonine | cytoplasm | 3.4.11.23 | HMPREF9371_RS01795 or HMPREF9371_RS04860 or HMPREF9371_RS04960 or HMPREF9371_RS07840 | -
Hydrolysis of L-methionyl-L-alanine | H2O + L-methionyl-L-alanine <=> L-alanine + L-methionine | cytoplasm | 3.4.11.23 | HMPREF9371_RS01795 or HMPREF9371_RS04860 or HMPREF9371_RS04960 or HMPREF9371_RS07840 | -
Hydrolysis of Glycyl-L-methionine | Glycyl-L-methionine + H2O <=> Glycine + L-methionine | cytoplasm | 3.4.11.23 | HMPREF9371_RS01795 or HMPREF9371_RS04860 or HMPREF9371_RS04960 or HMPREF9371_RS07840 | -
Hydrolysis of Glycyl-L-asparagine | Glycyl-L-asparagine + H2O <=> L-asparagine + Glycine | cytoplasm | 3.4.11.23 | HMPREF9371_RS01795 or HMPREF9371_RS04860 or HMPREF9371_RS04960 or HMPREF9371_RS07840 | -
Hydrolysis of Glycyl-L-aspartate | Glycyl-L-aspartate + H2O <=> L-aspartate + Glycine | cytoplasm | 3.4.11.23 | HMPREF9371_RS01795 or HMPREF9371_RS04860 or HMPREF9371_RS04960 or HMPREF9371_RS07840 | -
Hydrolysis of Glycyl-L-glutamine | Glycyl-L-glutamine + H2O <=> L-glutamine + Glycine | cytoplasm | 3.4.11.23 | HMPREF9371_RS01795 or HMPREF9371_RS04860 or HMPREF9371_RS04960 or HMPREF9371_RS07840 | -
Hydrolysis of Glycyl-L-glutamate | Glycyl-L-glutamate + H2O <=> L-glutamate + Glycine | cytoplasm | 3.4.11.23 | HMPREF9371_RS01795 or HMPREF9371_RS04860 or HMPREF9371_RS04960 or HMPREF9371_RS07840 | -
Hydrolysis of Glycylleucine | Glycylleucine + H2O <=> Glycine + L-leucine | cytoplasm | 3.4.11.2 | HMPREF9371_RS01795 or HMPREF9371_RS04860 or HMPREF9371_RS04960 or HMPREF9371_RS07840 | -
Hydrolysis of Glycylphenylalanine | Glycylphenylalanine + H2O <=> Glycine + L-phenylalanine | cytoplasm | 3.4.11.2 | HMPREF9371_RS01795 or HMPREF9371_RS04860 or HMPREF9371_RS04960 or HMPREF9371_RS07840 | -
Hydrolysis of Prolylglycine | Glycylproline + H2O <=> Glycine + L-proline | cytoplasm | 3.4.13.18 | HMPREF9371_RS01795 or HMPREF9371_RS04860 or HMPREF9371_RS04960 or HMPREF9371_RS07840 | -
Hydrolysis of Glycyl-L-tyrosine | Glycyl-L-tyrosine + H2O <=> Glycine + L-tyrosine | cytoplasm | 3.4.11.23 | HMPREF9371_RS01795 or HMPREF9371_RS04860 or HMPREF9371_RS04960 or HMPREF9371_RS07840 | -
Gly-Cys aminopeptidase | Gly-Cys + H2O => L-cysteine + Glycine | cytoplasm | - | HMPREF9371_RS01795 or HMPREF9371_RS04860 or HMPREF9371_RS04960 or HMPREF9371_RS07840 | -

Genes: HMPREF9371_RS01795, HMPREF9371_RS04860, HMPREF9371_RS04960, HMPREF9371_RS07840

Subsystem: Peptide metabolism